Organism: Saccharopolyspora karakumensis. Proteins placed by automatic annotation (unreviewed entries).

Member: ribonucleoside-diphosphate reductase (EC 1.17.4.1). Genes: E1202_18045 (A0A4R5BLK2), E1202_18050 (A0A4R5BN19)
  a 2'-deoxyribonucleoside 5'-diphosphate + [thioredoxin]-disulfide + H2O = a ribonucleoside 5'-diphosphate + [thioredoxin]-dithiol [RHEA:23252]

Pathway: DNA replication (genetic information processing) in Saccharopolyspora karakumensis.
